Organism: Marinimicrobium C6131, genome GCF_026153455.1 (Gammaproteobacteria); 6 of 9 orthologous groups of one pathway present.

- NadB, Aspartate oxidase (COG0029; EC 1.4.3.16): OOT55_RS07445 (WP_265368476.1, 540 aa)
- NadA, Quinolinate synthase (COG0379; EC 2.5.1.72): OOT55_RS01655 (WP_265367427.1, 353 aa)
- NadC, Nicotinate-nucleotide pyrophosphorylase (COG0157; EC 2.4.2.19): OOT55_RS01690 (WP_265367434.1, 284 aa)
- NadD, Nicotinate mononucleotide adenylyltransferase (COG1057; EC 2.7.7.18): OOT55_RS09600 (WP_265365659.1, 214 aa)
- NadE, NAD+ synthase (COG0171; EC 6.3.1.5): OOT55_RS01190 (WP_265367346.1, 541 aa)
- PncC, Nicotinamide mononucleotide deamidase (COG1546; EC 3.5.1.42): OOT55_RS06755 (WP_265368353.1, 177 aa)
Not found in this genome: PncB (COG1488), NadR (COG1056), NadR3 (COG3172)

Pathway or system: NAD biosynthesis.
